Organism: Maribacter orientalis. Proteins placed by automatic annotation (unreviewed entries).

Sub-pathway: D-ribose 5-phosphate from D-ribulose 5-phosphate (non-oxidative stage)
Step 1 of 1: ribose-5-phosphate isomerase (EC 5.3.1.6). Genes: rpiA (SAMN04488008_101277, A0A1H7G5J7)
  aldehydo-D-ribose 5-phosphate = D-ribulose 5-phosphate [RHEA:14657]

Sub-pathway: D-glyceraldehyde 3-phosphate and beta-D-fructose 6-phosphate from D-ribose 5-phosphate and D-xylulose 5-phosphate (non-oxidative stage)
Step 2 of 3: transaldolase (EC 2.2.1.2). Genes: tal (SAMN04488008_101281, A0A1H7G4E5)
  D-sedoheptulose 7-phosphate + D-glyceraldehyde 3-phosphate = D-erythrose 4-phosphate + beta-D-fructose 6-phosphate [RHEA:17053]

Sub-pathway: D-ribulose 5-phosphate from D-glucose 6-phosphate (oxidative stage)
Step 1 of 3: glucose-6-phosphate dehydrogenase (NADP(+)) (EC 1.1.1.49); glucose-6-phosphate dehydrogenase [NAD(P)(+)] (EC 1.1.1.363). Genes: zwf (SAMN04488008_101459, A0A1H7H047)
  D-glucose 6-phosphate + NADP(+) = 6-phospho-D-glucono-1,5-lactone + NADPH + H(+) [RHEA:15841]
Step 2 of 3: 6-phosphogluconolactonase (EC 3.1.1.31). Genes: pgl (SAMN04488008_101460, A0A1H7H3J3)
  6-phospho-D-glucono-1,5-lactone + H2O = 6-phospho-D-gluconate + H(+) [RHEA:12556]
Step 3 of 3: phosphogluconate dehydrogenase (NADP(+)-dependent, decarboxylating) (EC 1.1.1.44). Genes: SAMN04488008_101458 (A0A1H7GX56)
  6-phospho-D-gluconate + NADP(+) = D-ribulose 5-phosphate + CO2 + NADPH [RHEA:10116]

Pathway: pentose phosphate pathway (carbohydrate degradation) in Maribacter orientalis.
